TIMM8A: predicted functional interactions
Reactome functional interaction network. Organism: Homo sapiens.

TIMM8A has a predicted functional interaction (classifier score) with CHCHD4 (0.99), DNAJC19 (0.92), MTX1 (0.92), MTX2 (0.92), PAM16 (0.94), TIMM10 (0.96), TIMM22 (0.88), TIMM23 (0.93), TIMM50 (0.92), TIMM8B (0.92), TIMM9 (0.96), TOMM22 (0.92), TOMM5 (0.90).